Multi-process regulation > G-protein-dependent signalling
Calamus simplicifolius, MapMan bin assignment (PLAZA 5.0)

Identifier: 27.9
Parent bin: Multi-process regulation
Child terms with annotated genes: Multi-process regulation > G-protein-dependent signalling > G-protein coupled receptor (GPCR) (2); Multi-process regulation > G-protein-dependent signalling > heterotrimeric G-protein complex (13); Multi-process regulation > G-protein-dependent signalling > G-protein signalling regulator (RGS1) (3)

Multi-process regulation > G-protein-dependent signalling > G-protein coupled receptor (GPCR) (2):
CALSI_Maker00016974, CALSI_Maker00025168

Multi-process regulation > G-protein-dependent signalling > heterotrimeric G-protein complex (13):
CALSI_Maker00000361 CALSI_Maker00006063 CALSI_Maker00008597 CALSI_Maker00011639 CALSI_Maker00013057 CALSI_Maker00020259 CALSI_Maker00025163 CALSI_Maker00031855 CALSI_Maker00034785 CALSI_Maker00035259 CALSI_Maker00037969 CALSI_Maker00041800 CALSI_Maker00049462

Multi-process regulation > G-protein-dependent signalling > G-protein signalling regulator (RGS1) (3):
CALSI_Maker00019420, CALSI_Maker00019423, CALSI_Maker00028214
